A KEGG organism pathway
Organism: Streptomyces tendae (Prokaryotes > Bacteria > Actinomycetota > Streptomyces)
Derived from the reference map by orthology, which does not show that the pathway is active here.
Only part of this genome's gene assignments is listed here.

## Reaction sequence 1 (genes listed for only part of it)
1. D-Fructose 6-phosphate => D-Glucosamine 6-phosphate. L-Glutamine + D-Fructose 6-phosphate <=> L-Glutamate + D-Glucosamine 6-phosphate (R00768, EC 2.6.1.16). Catalysed by glutamine---fructose-6-phosphate transaminase (isomerizing): glmS (F3L20_03540), glmS (F3L20_27280).
2. D-Glucosamine 6-phosphate <=> alpha-D-Glucosamine 1-phosphate. Reaction R02060.
3. alpha-D-Glucosamine 1-phosphate => N-Acetyl-alpha-D-glucosamine 1-phosphate. Acetyl-CoA + alpha-D-Glucosamine 1-phosphate <=> CoA + N-Acetyl-alpha-D-glucosamine 1-phosphate (R05332, EC 2.3.1.157). Catalysed by bifunctional UDP-N-acetylglucosamine pyrophosphorylase / glucosamine-1-phosphate N-acetyltransferase: glmU (F3L20_28870).
4. N-Acetyl-alpha-D-glucosamine 1-phosphate => UDP-N-acetyl-alpha-D-glucosamine. UTP + N-Acetyl-alpha-D-glucosamine 1-phosphate <=> Diphosphate + UDP-N-acetyl-alpha-D-glucosamine (R00416, EC 2.7.7.23). Catalysed by bifunctional UDP-N-acetylglucosamine pyrophosphorylase / glucosamine-1-phosphate N-acetyltransferase: glmU.
5. UDP-N-acetyl-alpha-D-glucosamine => UDP-N-acetyl-3-(1-carboxyvinyl)-D-glucosamine. Phosphoenolpyruvate + UDP-N-acetyl-alpha-D-glucosamine <=> UDP-N-acetyl-3-(1-carboxyvinyl)-D-glucosamine + Orthophosphate (R00660, EC 2.5.1.7). Catalysed by UDP-N-acetylglucosamine 1-carboxyvinyltransferase: murA (F3L20_28005).
6. UDP-N-acetyl-3-(1-carboxyvinyl)-D-glucosamine => UDP-N-acetylmuramate. Reaction R03191 or R03192.

## Reaction sequence 2
1. D-Fructose 6-phosphate <=> D-Mannose 6-phosphate. D-Mannose 6-phosphate <=> D-Fructose 6-phosphate (R00772, EC 5.3.1.8). Catalysed by mannose-6-phosphate isomerase: manA (F3L20_28390).
2. D-Mannose 6-phosphate <=> D-Mannose 1-phosphate (R01818, EC 5.4.2.8). Catalysed by mannose-1-phosphate guanylyltransferase / phosphomannomutase: F3L20_10930.
3. D-Mannose 1-phosphate <=> GDP-mannose. GTP + D-Mannose 1-phosphate <=> Diphosphate + GDP-mannose (R00885, EC 2.7.7.13). Catalysed by mannose-1-phosphate guanylyltransferase: F3L20_28460; mannose-1-phosphate guanylyltransferase / phosphomannomutase: F3L20_10930.

## Reaction sequence 3
1. alpha-D-Galactose => alpha-D-Galactose 1-phosphate. ATP + alpha-D-Galactose <=> ADP + alpha-D-Galactose 1-phosphate (R01092, EC 2.7.1.6). Catalysed by galactokinase: galK (F3L20_28940).
2. alpha-D-Galactose 1-phosphate <=> UDP-alpha-D-galactose. UDP-glucose + alpha-D-Galactose 1-phosphate <=> D-Glucose 1-phosphate + UDP-alpha-D-galactose (R00955, EC 2.7.7.12). Catalysed by UDPglucose--hexose-1-phosphate uridylyltransferase: galT (F3L20_28950).

## Reaction sequence 4 (genes listed for only part of it)
1. alpha-D-Glucose => alpha-D-Glucose 6-phosphate. ATP + alpha-D-Glucose <=> ADP + alpha-D-Glucose 6-phosphate (R01786, EC 2.7.1.2). Catalysed by glucokinase: F3L20_13420, F3L20_13605, F3L20_22525, F3L20_24205, F3L20_30050.
2. alpha-D-Glucose 6-phosphate <=> D-Glucose 1-phosphate. D-Glucose 1-phosphate <=> alpha-D-Glucose 6-phosphate (R00959, EC 5.4.2.2). Catalysed by phosphoglucomutase: F3L20_21045.
3. D-Glucose 1-phosphate <=> UDP-glucose. Reaction R00289.

## Further reactions
* UDP-glucose <=> UDP-alpha-D-galactose (R00291, EC 5.1.3.2). Catalysed by UDP-glucose 4-epimerase: F3L20_02185, galE (F3L20_14970), galE (F3L20_28945).
* D-Glucosamine 6-phosphate => D-Fructose 6-phosphate. D-Glucosamine 6-phosphate + H2O <=> D-Fructose 6-phosphate + Ammonia (R00765, EC 3.5.99.6). Catalysed by glucosamine-6-phosphate deaminase: nagB (F3L20_05695).
* N-Acetyl-D-glucosamine 6-phosphate => D-Glucosamine 6-phosphate. N-Acetyl-D-glucosamine 6-phosphate + H2O <=> D-Glucosamine 6-phosphate + Acetate (R02059, EC 3.5.1.25). Catalysed by N-acetylglucosamine-6-phosphate deacetylase: nagA (F3L20_30055).
* N-Acetyl-D-glucosamine => N-Acetyl-D-glucosamine 6-phosphate. Protein N(pi)-phospho-L-histidine + N-Acetyl-D-glucosamine <=> Protein histidine + N-Acetyl-D-glucosamine 6-phosphate (R05199, EC 2.7.1.193). Catalysed by N-acetylglucosamine PTS system EIICBA or EIICB component: F3L20_27795.
* Chitobiose => N-Acetyl-D-glucosamine. Chitobiose + H2O <=> 2 N-Acetyl-D-glucosamine (R00022, EC 3.2.1.52). Catalysed by beta-N-acetylhexosaminidase: F3L20_15770; hexosaminidase: F3L20_27975.
* N-Acetylmuramic acid 6-phosphate <=> N-Acetyl-D-glucosamine 6-phosphate. (R)-Lactate + N-Acetyl-D-glucosamine 6-phosphate <=> N-Acetylmuramic acid 6-phosphate + H2O (R08555, EC 4.2.1.126). Catalysed by N-acetylmuramic acid 6-phosphate etherase: murQ (F3L20_20770), murQ (F3L20_29985).
* D-Glucose 1-phosphate <=> ADP-glucose. ATP + D-Glucose 1-phosphate <=> Diphosphate + ADP-glucose (R00948, EC 2.7.7.27). Catalysed by glucose-1-phosphate adenylyltransferase: glgC (F3L20_15840).
* Arabinan => L-Arabinose. Arabinan + H2O <=> Arabinan + L-Arabinose (R01762, EC 3.2.1.55). Catalysed by alpha-L-arabinofuranosidase: F3L20_25690.

This pathway is Amino sugar and nucleotide sugar metabolism - Streptomyces tendae.
KEGG pathway stee00520
Class: Metabolism > Glycan biosynthesis and metabolism

## Modules complete in this genome
* UDP-Gal biosynthesis, Gal => UDP-Gal (M00554)
* UDP-GlcNAc biosynthesis, prokaryotes, Fru-6P => UDP-GlcNAc (M00909)
* UDP-MurNAc biosynthesis, Fru-6P => UDP-MurNAc (M00995)
* GDP-Man biosynthesis, Fru-6P => GDP-Man (M01000)
